MapMan bin: Chromatin organisation > post-translational histone modification > histone acetylation > NuA4 histone acetyltransferase complex > Piccolo module > component EPL1
Species: Secale cereale
Database: MapMan bin assignment (PLAZA 5.0)
Identifier: 12.3.1.1.1.1
Parent bin: Chromatin organisation > post-translational histone modification > histone acetylation > NuA4 histone acetyltransferase complex > Piccolo module

Genes assigned to this bin (1):
- GWHGASIY025782
